Alginate biosynthesis in Candidatus Rhodobacter oscarellae

Class: Glycan biosynthesis. Proteins placed by automatic annotation (unreviewed entries).

Other members. Genes: AIOL_001519 (A0A0J9E1E9), AIOL_001522 (A0A0J9GST8)
